L-isoleucine biosynthesis in Microvirga guangxiensis

Class: Amino-acid biosynthesis. Proteins placed by automatic annotation (unreviewed entries).

Sub-pathway: 2-oxobutanoate from pyruvate
Step 1 of 3: (R)-citramalate synthase (EC 2.3.3.21). Genes: SAMN02927923_00361 (A0A1G5BVK3)
  pyruvate + acetyl-CoA + H2O = (3R)-citramalate + CoA + H(+) [RHEA:19045]

Sub-pathway: L-isoleucine from 2-oxobutanoate
Step 1 of 4: acetolactate synthase (EC 2.2.1.6). Genes: SAMN02927923_02034 (A0A1G5I273), SAMN02927923_02032 (A0A1G5I2D2)
  2 pyruvate + H(+) = (2S)-2-acetolactate + CO2 [RHEA:25249]
Step 2 of 4: ketol-acid reductoisomerase (NADP(+)) (EC 1.1.1.86); ketol-acid reductoisomerase [NAD(P)(+)] (EC 1.1.1.383). Genes: ilvC (SAMN02927923_02036, A0A1G5I2S0)
  (2R)-2,3-dihydroxy-3-methylbutanoate + NADP(+) = (2S)-2-acetolactate + NADPH + H(+) [RHEA:22068]
  (2R,3R)-2,3-dihydroxy-3-methylpentanoate + NADP(+) = (S)-2-ethyl-2-hydroxy-3-oxobutanoate + NADPH + H(+) [RHEA:13493]
Step 3 of 4: dihydroxy-acid dehydratase (EC 4.2.1.9). Genes: ilvD (SAMN02927923_02674, A0A1G5JJX8)
  (2R)-2,3-dihydroxy-3-methylbutanoate = 3-methyl-2-oxobutanoate + H2O [RHEA:24809]
  (2R,3R)-2,3-dihydroxy-3-methylpentanoate = (S)-3-methyl-2-oxopentanoate + H2O [RHEA:27694]
Step 4 of 4: branched-chain-amino-acid transaminase (EC 2.6.1.42). Genes: ilvE (SAMN02927923_04024, A0A1G5L7X4)
  L-leucine + 2-oxoglutarate = 4-methyl-2-oxopentanoate + L-glutamate [RHEA:18321]
  L-valine + 2-oxoglutarate = 3-methyl-2-oxobutanoate + L-glutamate [RHEA:24813]
  L-isoleucine + 2-oxoglutarate = (S)-3-methyl-2-oxopentanoate + L-glutamate [RHEA:24801]
